Fatty acids biosynthesis in Salinirubellus salinus ZS-35-S2

Genome GCF_025231485.1 (Euryarchaeota); 5 of 15 orthologous groups present.

- FabG, 3-oxoacyl-[acyl-carrier-protein] reductase (COG1028; EC 1.1.1.100): N0B31_RS00200 (WP_260593724.1, 266 aa), N0B31_RS01180 (WP_260593925.1, 258 aa), N0B31_RS01340 (WP_260593973.1, 297 aa), N0B31_RS03730 (WP_260594500.1, 290 aa), N0B31_RS04040 (WP_260594559.1, 231 aa), N0B31_RS04150 (WP_260594580.1, 237 aa), N0B31_RS05280 (WP_260594808.1, 247 aa), N0B31_RS06055 (WP_260594957.1, 274 aa), N0B31_RS06475 (WP_260595038.1, 285 aa), N0B31_RS06735 (WP_260595098.1, 260 aa), N0B31_RS06750 (WP_260595101.1, 261 aa), N0B31_RS06940 (WP_260595139.1, 282 aa), N0B31_RS07290 (WP_260595207.1, 287 aa), N0B31_RS07420 (WP_260595233.1, 264 aa), N0B31_RS08520 (WP_260643441.1, 263 aa), N0B31_RS09425 (WP_260643610.1, 259 aa), N0B31_RS10650 (WP_260643847.1, 263 aa), N0B31_RS14315 (WP_260592305.1, 259 aa), N0B31_RS14770 (WP_260592392.1, 246 aa), N0B31_RS15040 (WP_260592443.1, 144 aa), N0B31_RS15315 (WP_260592497.1, 253 aa), N0B31_RS15320 (WP_260592498.1, 251 aa), N0B31_RS16390 (WP_260592698.1, 245 aa), N0B31_RS16545 (WP_260592728.1, 260 aa), N0B31_RS17030 (WP_260592818.1, 246 aa), N0B31_RS20215 (WP_260593451.1, 296 aa), N0B31_RS20535 (WP_260593515.1, 254 aa), N0B31_RS20580 (WP_260593524.1, 255 aa), N0B31_RS20850 (WP_260593578.1, 242 aa)
  a (3R)-hydroxyacyl-[ACP] + NADP(+) = a 3-oxoacyl-[ACP] + NADPH + H(+)
- PaaJ, Acetyl-CoA acetyltransferase (COG0183; EC 2.3.1.9): N0B31_RS00985 (WP_260593870.1, 388 aa), N0B31_RS01015 (WP_260593879.1, 390 aa), N0B31_RS05295 (WP_260594811.1, 384 aa), N0B31_RS06590 (WP_260595069.1, 379 aa), N0B31_RS07685 (WP_260595284.1, 384 aa), N0B31_RS07740 (WP_260595294.1, 388 aa), N0B31_RS14370 (WP_260592316.1, 385 aa), N0B31_RS14775 (WP_260592393.1, 390 aa), N0B31_RS19365 (WP_260593260.1, 379 aa), N0B31_RS20425 (WP_260593493.1, 393 aa)
  2 acetyl-CoA = acetoacetyl-CoA + CoA
- FadB, 3-hydroxyacyl-CoA dehydrogenase (COG1250; EC 1.1.1.35): N0B31_RS03355 (WP_260594416.1, 652 aa), N0B31_RS03635 (WP_260594481.1, 286 aa), N0B31_RS08250 (WP_260643388.1, 658 aa), N0B31_RS10985 (WP_260643913.1, 406 aa), N0B31_RS14220 (WP_260592287.1, 367 aa)
  a (3S)-3-hydroxyacyl-CoA + NAD(+) = a 3-oxoacyl-CoA + NADH + H(+)
- CaiD, Enoyl-CoA hydratase/carnithine racemase (COG1024; EC 4.2.1.17;EC 4.2.1.149): N0B31_RS00335 (WP_260593735.1, 264 aa), N0B31_RS03090 (WP_260594337.1, 255 aa), N0B31_RS03355 (WP_260594416.1, 652 aa), N0B31_RS05000 (WP_260594743.1, 268 aa), N0B31_RS07540 (WP_260595255.1, 260 aa), N0B31_RS08040 (WP_260643347.1, 259 aa), N0B31_RS08250 (WP_260643388.1, 658 aa), N0B31_RS09400 (WP_260643605.1, 266 aa), N0B31_RS10590 (WP_260643836.1, 229 aa), N0B31_RS16535 (WP_260592726.1, 283 aa), N0B31_RS18275 (WP_260593048.1, 253 aa), N0B31_RS20285 (WP_260593465.1, 257 aa), N0B31_RS20310 (WP_260593470.1, 256 aa), N0B31_RS20345 (WP_260593477.1, 271 aa), N0B31_RS21470 (WP_260593698.1, 333 aa)
  (1) a 4-saturated-(3S)-3-hydroxyacyl-CoA = a (3E)-enoyl-CoA + H2O. (2) a (3S)-3-hydroxyacyl-CoA = a (2E)-enoyl-CoA + H2O; (R)-carnitinyl-CoA = crotonobetainyl-CoA + H2O
- CaiA, Acyl-CoA dehydrogenase (COG1960; EC 1.3.99.-): N0B31_RS00795 (WP_260644032.1, 78 aa), N0B31_RS00800 (WP_260593822.1, 358 aa), N0B31_RS02420 (WP_260594196.1, 380 aa), N0B31_RS02515 (WP_260594215.1, 383 aa), N0B31_RS03625 (WP_260594479.1, 380 aa), N0B31_RS04210 (WP_260594592.1, 379 aa), N0B31_RS05005 (WP_260594744.1, 606 aa), N0B31_RS05130 (WP_260594772.1, 404 aa), N0B31_RS06070 (WP_260594960.1, 378 aa), N0B31_RS06705 (WP_260595092.1, 408 aa), N0B31_RS08255 (WP_260643389.1, 384 aa), N0B31_RS08455 (WP_260643428.1, 384 aa), N0B31_RS08735 (WP_260643481.1, 379 aa), N0B31_RS09000 (WP_260643530.1, 378 aa), N0B31_RS13785 (WP_260592204.1, 386 aa), N0B31_RS15310 (WP_260592496.1, 412 aa), N0B31_RS16105 (WP_260592643.1, 398 aa), N0B31_RS16530 (WP_260592725.1, 380 aa), N0B31_RS19505 (WP_260593298.1, 405 aa), N0B31_RS20220 (WP_260593452.1, 412 aa), N0B31_RS20315 (WP_260593471.1, 403 aa), N0B31_RS20430 (WP_260593494.1, 400 aa), N0B31_RS20630 (WP_260593534.1, 388 aa), N0B31_RS20640 (WP_260593536.1, 376 aa), N0B31_RS20660 (WP_260593540.1, 398 aa)
Not found in this genome: AccA (COG0825), AccB (COG0511), AccC (COG0439), AccD (COG0777), FabD (COG0331), FabH (COG0332), FabA (COG0764), FabI (COG0623), FabB (COG0304), AcpP (COG0236)
